# Plant reproduction > gametogenesis > female gametophyt > regulatory protein (GCD1)

Organism: Glycine max
Source: MapMan bin assignment (MapMan store resource 533)

Genes assigned to this bin (2):
- LOC100797913 (protein GAMETE CELL DEFECTIVE 1, mitochondrial)
- LOC100804430 (protein GAMETE CELL DEFECTIVE 1, mitochondrial)

Identifier: 28.2.3.4
Parent bin: Plant reproduction > gametogenesis > female gametophyt
